Gastric cancer network 2
Rattus norvegicus pathway, WikiPathways WP2363
This pathway was inferred from Homo sapiens pathway WP2363.gpml (WP2363_r117737) with a 82.0% conversion rate.
Classified as: cancer pathway; disease pathway; stomach cancer; cancer; gastric adenocarcinoma

Network generated by mapping candidate oncogenes and tumor suppressor genes identified by integrated analysis of expression array and aCGH data. Network generated by Ingenuity Pathway Analysis.

Proteins on this pathway have targeted assays available via the [https://assays.cancer.gov/available_assays?wp_id=WP2363 CPTAC Assay Portal]

Steps of the pathway (the order is not curated; it follows the arrows of the diagram):
1. SNURF (Snurf-ps2) -- Ube2t
2. SNURF (Snurf-ps2) -- Tp53
3. Ube2t leads to Fanci
4. Fanci -- Ube2c
5. Ube2c -- Ube2c
6. Tp53 leads to Rnf144b
7. Tp53 leads to Col9a1
8. Tp53 leads to Mtdh (dashed line)
9. Tp53 leads to Ube2t (dashed line)
10. Tp53 -- COL9A3
11. Tp53 leads to Rad17 (dashed line)
12. Tp53 leads to Fanci (dashed line)
13. Tp53 -- Rfc3
14. Tp53 leads to Tp53
15. Tp53 -- S100a6
16. Tp53 leads to Egfr
17. Tp53 leads to Ube2c
18. Tp53 leads to Rfc4
19. Tp53 leads to ATAD2 (dashed line)
20. Tp53 leads to AABR07021955.1 (Lbr)
21. Tp53 <-> Myc
22. Tp53 -- Cebpz
23. Rnf144b -- Ube2t
24. Col9a1 -- COL9A3
25. Rad17 -- Rfc4
26. Rfc4 -- CHTF8
27. Rfc4 -- Myc
28. Myc leads to S100a6
29. Myc leads to Ube2c
30. Myc leads to Rfc? (dashed line)
31. Myc leads to RECCL4
32. Myc -- Cebpz
33. Myc leads to Cd48
34. Myc leads to Lmnb2 (dashed line)
35. S100a6 -- S100a6
36. S100a6 -- Cacybp
37. Cacybp -- Cacybp
38. Rfc? leads to Rfc3
39. Rfc? leads to Rfc4
40. Rfc3 -- Rad17
41. Rfc3 -- Dscc1
42. Rfc3 -- Rfc4
43. Rfc3 -- CHTF8
44. Dscc1 -- Rfc4
45. Dscc1 -- CHTF8
46. RECCL4 -- RECCL4
47. RECCL4 leads to Lmnb2
48. Egfr leads to Egfr
49. Egfr -- Myc
50. Egfr inhibits Top2a (dashed line)
51. Egfr -- CTNNB1
52. Top2a leads to Myc (dashed line)
53. Top2a -- Top2a
54. CTNNB1 <-> Tp53
55. CTNNB1 -- Cacybp
56. CTNNB1 <-> Myc
57. CTNNB1 leads to CTNNB1
58. CTNNB1 -- Ahctf1
59. CTNNB1 -- Brix1
60. Brix1 -- Cd48
61. ATAD2 leads to Myc (dashed line)
62. AABR07021955.1 (Lbr) -- Myc
63. Chtf18 -- Rfc3
64. Chtf18 -- Dscc1
65. Chtf18 -- Rfc4
66. Chtf18 -- CHTF8
67. Plac8 leads to Tp53 (dashed line)
68. Otud5 -- Tp53
69. Otud5 -- Cacybp
70. MIRLET7E leads to Fam91a1
71. MIRLET7E leads to AABR07021955.1 (Lbr)
72. MIRLET7E leads to Ahctf1
73. Basc leads to Rfc4
74. Basc leads to Rfc?

Gene products (32): Mtdh, Cd48, Lmnb2, Ube2c, Col9a3, Plac8, Tp53, Col9a1, Ube2t, Rnf144b, Fanci, Snurf-ps2, Rad17, Dscc1, Rfc3, Chtf18, Top2a, Lbr, Otud5, Cacybp, S100a6, Ahctf1, CTNNB1, MIRLET7E, Fam91a1, Atad2, Cebpz, Myc, Brix1, Chtf8, Rfc4, Egfr

References:
- Fan B et al. (2012) Integration of DNA copy number alterations and transcriptional expression analysis in human gastric cancer. PLoS One. PMID 22539939